TRNA-queuosine biosynthesis in Phreatobacter oligotrophus

Class: tRNA modification. Proteins placed by automatic annotation (unreviewed entries).

Member: preQ1 synthase (EC 1.7.1.13). Genes: queF (C8P69_10476, A0A2T4Z555)
  7-aminomethyl-7-carbaguanine + 2 NADP(+) = 7-cyano-7-carbaguanine + 2 NADPH + 3 H(+) [RHEA:13409]
Member: tRNA-guanosine(34) preQ1 transglycosylase (EC 2.4.2.29). Genes: tgt (C8P69_10433, A0A2T4Z524)
  7-aminomethyl-7-carbaguanine + guanosine(34) in tRNA = 7-aminomethyl-7-carbaguanosine(34) in tRNA + guanine [RHEA:24104]
Member: S-adenosylmethionine:tRNA ribosyltransferase-isomerase (EC 2.4.99.17). Genes: queA (C8P69_10432, A0A2T4Z557)
  7-aminomethyl-7-carbaguanosine(34) in tRNA + S-adenosyl-L-methionine = epoxyqueuosine(34) in tRNA + adenine + L-methionine + 2 H(+) [RHEA:32155]
